One subsystem of EMBL GEMs Jeotgalicoccus psychrophilus DSM 19085, a genome-scale metabolic model of Jeotgalicoccus psychrophilus DSM 19085: 65 reactions and 36 genes.
The model file names no subsystems; reactions are grouped by the subsystem or pathway that their identifiers have in BiGG, VMH, KEGG or MetaCyc, so a group may be only a fragment of its pathway.

- (S)-Propane-1,2-diol [extracellular space] <-> (S)-Propane-1,2-diol [cytosol]. S-Propane-1,2-diol facilitated transport, no gene assigned.
- H+ + L-Lactaldehyde + Nicotinamide adenine dinucleotide - reduced <-> (S)-Propane-1,2-diol + Nicotinamide adenine dinucleotide in the cytosol. Lacaldehyde reductase (S-propane-1,2-diol forming) (EC 1.1.1.77), encoded by WP_026858660.1 or WP_026859166.1.
- H2O + 2-Hydroxyhepta-2-4-dienedioate -> 2,4-Dihydroxyhept-2-enedioate in the cytosol. 2hh24dd hydratase, no gene assigned.
- 2,4-Dihydroxyhept-2-enedioate -> Pyruvate + Succinic semialdehyde in the cytosol. 2,4-dihydroxyhept-2-ene-1,7-dioic acid aldolase (EC 4.1.2.52), no gene assigned.
- 3-hydroxycinnamic acid + H+ + Nicotinamide adenine dinucleotide - reduced + O2 -> 2,3-dihydroxicinnamic acid + H2O + Nicotinamide adenine dinucleotide in the cytosol. 3-hydroxycinnamate hydroxylase (EC 1.14.13.127), no gene assigned.
- 2,3-dihydroxicinnamic acid + O2 -> H+ + 2-hydroxy-6-ketononatrienedioate in the cytosol. 2,3-dihydroxycinnamate 1,2-dioxygenase (EC 1.13.11.16), no gene assigned.
- H2O + 2-hydroxy-6-ketononatrienedioate -> Fumarate + H+ + 2-Oxopent-4-enoate in the cytosol. 2-hydroxy-6-ketononotrienedioate hydrolase (EC 3.7.1.14), encoded by WP_026859075.1.
- H2O + 2-Oxopent-4-enoate -> 4-Hydroxy-2-oxopentanoate in the cytosol. 2-oxopent-4-enoate hydratase (EC 4.2.1.80), encoded by WP_026858856.1.
- 4-Hydroxy-2-oxopentanoate -> Acetaldehyde + Pyruvate in the cytosol. 4-hydroxy-2-oxopentanoate aldolase (EC 4.1.3.39), no gene assigned.
- Acetaldehyde + H2O + Nicotinamide adenine dinucleotide -> Acetate + 2 H+ + Nicotinamide adenine dinucleotide - reduced in the cytosol. Aldehyde dehydrogenase (acetaldehyde, NAD) (EC 1.2.1.5), encoded by WP_026858996.1 or WP_026859166.1 or WP_026859215.1.
- Acetaldehyde + H2O + Nicotinamide adenine dinucleotide phosphate -> Acetate + 2 H+ + Nicotinamide adenine dinucleotide phosphate - reduced in the cytosol. Aldehyde dehydrogenase (acetaldehyde, NADP) (EC 1.2.1.5), encoded by WP_026859215.1.
- Acetoacetate + Acetyl-CoA -> Acetoacetyl-CoA + Acetate in the cytosol. Acetyl-CoA:acetoacetyl-CoA transferase (EC 2.8.3.8), encoded by WP_026858689.1 and WP_026859587.1.
- Adenosine + H2O -> Adenine + D-Ribose in the cytosol. Adenosine hydrolase (EC 3.2.2.8), encoded by WP_026858577.1.
- ATP + D-Ribose -> ADP + H+ + Alpha-D-Ribose 5-phosphate in the cytosol. Ribokinase (EC 2.7.1.15), encoded by WP_026858578.1 or WP_026859496.1.
- Alpha-D-Ribose 1-phosphate <-> Alpha-D-Ribose 5-phosphate in the cytosol. Phosphopentomutase (EC 5.4.2, 5.4.2.2, 5.4.2.7), encoded by WP_026858095.1.
- H2O + Alpha-D-Ribose 5-phosphate -> Phosphate + D-Ribose in the cytosol. Ribose 5-phosphate phosphatase, encoded by WP_026859054.1 or WP_026860003.1.
- Methanol + Nicotinamide adenine dinucleotide <-> Formaldehyde + H+ + Nicotinamide adenine dinucleotide - reduced in the cytosol. Alcohol dehydrogenase (methanol) (EC 1.1.1.244), encoded by WP_026859219.1.
- D-Glyceraldehyde + H+ + Nicotinamide adenine dinucleotide - reduced <-> Glycerol + Nicotinamide adenine dinucleotide in the cytosol. Alcohol dehydrogenase (glycerol) (EC 1.1.1.72), encoded by WP_084135715.1.
- Glycerol + Nicotinamide adenine dinucleotide -> Dihydroxyacetone + H+ + Nicotinamide adenine dinucleotide - reduced in the cytosol. Glycerol dehydrogenase (EC 1.1.1.6), encoded by WP_026858920.1.
- Nicotinamide adenine dinucleotide + Butanol <-> Butanal + H+ + Nicotinamide adenine dinucleotide - reduced in the cytosol. Alcohol dehydrogenase (butanol) (EC 1.1.1, 1.1.1.-), encoded by WP_084135715.1.
- Butanal + H2O + Nicotinamide adenine dinucleotide -> Butyrate (n-C4:0) + 2 H+ + Nicotinamide adenine dinucleotide - reduced in the cytosol. Aldehyde dehydrogenase (butanal, NAD), encoded by WP_026858996.1.
- Acetyl-CoA + Butyrate (n-C4:0) -> Acetate + Butanoyl-CoA in the cytosol. Acetyl-CoA:butyrate-CoA transferase (EC 2.8.3.8), encoded by WP_026858689.1 and WP_026859587.1.
- H2O + Nicotinamide adenine dinucleotide phosphate + Propanal -> 2 H+ + Nicotinamide adenine dinucleotide phosphate - reduced + Propionate (n-C3:0) in the cytosol. Aldehyde dehydrogenase (propanal, NADP), encoded by WP_026859215.1.
- ADP + Propanoyl phosphate <-> ATP + Propionate (n-C3:0) in the cytosol. Propionate kinase (EC 2.7.2.15), encoded by WP_026859687.1.
- Allantoate + 2 H+ + 2 H2O -> CO2 + 2 Ammonium + (-)-Ureidoglycolate in the cytosol. Allantoate amidohydrolase (EC 3.5.3.9), encoded by WP_026858312.1 or WP_026859209.1.
- N-Acetyl-D-mannosamine + ATP -> N-Acetyl-D-mannosamine 6-phosphate + ADP + H+ in the cytosol. N-acetyl-D-mannosamine kinase (EC 2.7.1.60), encoded by WP_026859919.1.
- N-Acetyl-D-mannosamine 6-phosphate <-> N-Acetyl-D-glucosamine 6-phosphate in the cytosol. N-acetylmannosamine 6-phosphate epimerase (EC 5.1.3.9), no gene assigned.
- D Arabinose <-> D-Ribulose in the cytosol. L-fucose isomerase (EC 5.3.1.3), encoded by WP_026858364.1.
- Cytidine + H2O -> Cytosine + D-Ribose in the cytosol. Cytidine hydrolase (EC 3.2.2.8), encoded by WP_026858577.1 or WP_035785075.1.
- ATP + Deoxyribose -> 2-Deoxy-D-ribose 5-phosphate + ADP + H+ in the cytosol. Deoxyribokinase (EC 2.7.1.15), encoded by WP_026858578.1.
- 2-Deoxy-D-ribose 5-phosphate -> Acetaldehyde + Glyceraldehyde 3-phosphate in the cytosol. Deoxyribose-phosphate aldolase (EC 4.1.2.4), encoded by WP_026858186.1.
- D-Tagatose 1,6-biphosphate <-> Dihydroxyacetone phosphate + Glyceraldehyde 3-phosphate in the cytosol. Tagatose-bisphosphate aldolase (EC 4.1.2.40), no gene assigned.
- Glycerol 3-phosphate + Nicotinamide adenine dinucleotide phosphate <-> Dihydroxyacetone phosphate + H+ + Nicotinamide adenine dinucleotide phosphate - reduced in the cytosol. Glycerol-3-phosphate dehydrogenase (NADP) (EC 1.1.1.94), encoded by WP_026858077.1.
- 2-Deoxy-D-ribose 1-phosphate <-> 2-Deoxy-D-ribose 5-phosphate in the cytosol. Phosphopentomutase 2 (deoxyribose) (EC 5.4.2.7), encoded by WP_026858095.1.
- H2O + Sucrose 6-phosphate -> D-Fructose + D-Glucose 6-phosphate in the cytosol. Beta-fructofuranosidase (EC 3.2.1.26), encoded by WP_026858552.1.
- ATP + D-Fructose -> ADP + D-Fructose 6-phosphate + H+ in the cytosol. Hexokinase (D-fructose:ATP) (EC 2.7.1.4), no gene assigned.
- D-Fructose 6-phosphate + H2O -> D-Fructose + Phosphate in the cytosol. D-fructose 6-phosphate phosphatase, encoded by WP_026859054.1 or WP_026860003.1.
- D-Glucose 1-phosphate <-> D-Glucose 6-phosphate in the cytosol. Phosphoglucomutase (EC 5.4.2.5), encoded by WP_026858839.1.
- D-Glucose 6-phosphate + UDPglucose -> H+ + Alpha,alpha'-Trehalose 6-phosphate + UDP in the cytosol. Alpha,alpha-trehalose-phosphate synthase (UDP-forming) (EC 2.4.1.15), no gene assigned.
- H2O + Alpha,alpha'-Trehalose 6-phosphate -> D-Glucose 6-phosphate + D-Glucose in the cytosol. Trehalose-6-phosphate hydrolase (EC 3.2.1.93), encoded by WP_026860000.1.
- Glycerol 3-phosphate + H2O -> Glycerol + Phosphate in the cytosol. Glycerol-3-phosphatase (EC 3.1.3.21), encoded by WP_026859054.1 or WP_026860003.1.
- D-Glucosamine 6-phosphate + H2O -> D-Fructose 6-phosphate + Ammonium in the cytosol. Glucosamine-6-phosphate deaminase (EC 3.5.99.6), encoded by WP_026858646.1.
- Galactitol 1-phosphate + Nicotinamide adenine dinucleotide <-> H+ + Nicotinamide adenine dinucleotide - reduced + D-Tagatose 6-phosphate in the cytosol. Galactitol-1-phosphate dehydrogenase (EC 1.1.1.251, 1.1.1.), no gene assigned.
- ATP + D-Tagatose 6-phosphate -> ADP + H+ + D-Tagatose 1,6-biphosphate in the cytosol. Phosphofructokinase (EC 2.7.1.56), encoded by WP_026859703.1.
- Glycolate + Ubiquinone-8 -> Glyoxylate + Ubiquinol-8 in the cytosol. Glycolate oxidase, no gene assigned.
- Glycolate + Menaquinone 8 -> Glyoxylate + Menaquinol 8 in the cytosol. Glycolate oxidase, no gene assigned.
- H+ + Hydroxypyruvate + Nicotinamide adenine dinucleotide - reduced -> (R)-Glycerate + Nicotinamide adenine dinucleotide in the cytosol. Hydroxypyruvate reductase (NADH) (EC 1.1.1.81), encoded by WP_026859312.1.
- Acetyl-CoA + Hexanoate (n-C6:0) -> Acetate + Hexanoyl-CoA (n-C6:0CoA) in the cytosol. Acetyl-CoA:hexanoate-CoA transferase (EC 2.8.3.8), encoded by WP_026858689.1 and WP_026859587.1.
- H2O + L-Lactaldehyde + Nicotinamide adenine dinucleotide -> 2 H+ + L-Lactate + Nicotinamide adenine dinucleotide - reduced in the cytosol. Lactaldehyde dehydrogenase (EC 1.2.1.22), encoded by WP_026858822.1 or WP_026858996.1 or WP_026859215.1.
- D-Malate + Nicotinamide adenine dinucleotide -> CO2 + Nicotinamide adenine dinucleotide - reduced + Pyruvate in the cytosol. Malate decarboxylating oxidoreductase (decarboxylating) (EC 1.1.1.83), encoded by WP_026858555.1.
- H2O + Maltoheptaose -> D-Glucose + Maltohexaose in the cytosol. Maltodextrin glucosidase (maltoheptaose) (EC 3.2.1.20), encoded by WP_026860000.1.
- H2O + Maltohexaose -> D-Glucose + Maltopentaose in the cytosol. Maltodextrin glucosidase (maltohexaose) (EC 3.2.1.20), encoded by WP_026860000.1.
- H2O + Maltopentaose -> D-Glucose + Maltotetraose in the cytosol. Maltodextrin glucosidase (maltopentaose) (EC 3.2.1.74), encoded by WP_026860000.1.
- H2O + Maltotetraose -> D-Glucose + Maltotriose in the cytosol. Maltodextrin glucosidase (maltotetraose), encoded by WP_026860000.1.
- H2O + Maltotriose -> D-Glucose + Maltose in the cytosol. Maltodextrin glucosidase (maltotriose) (EC 3.2.1.20), encoded by WP_026860000.1.
- 2-Oxobutanoate + Coenzyme A + Ferredoxin (oxidized form 4:2) <-> CO2 + H+ + Propanoyl-CoA + Ferredoxin (reduced form 4:2) in the cytosol. Pyruvate synthase, no gene assigned.
- 4-Methyl-2-oxopentanoate + Coenzyme A + Ferredoxin (oxidized form 4:2) <-> CO2 + H+ + Isovaleryl-CoA + Ferredoxin (reduced form 4:2) in the cytosol. 4-methyl-2-oxopentaoate dehydrogenase (ferredoxin), no gene assigned.
- 3-Methyl-2-oxobutanoate + Coenzyme A + Ferredoxin (oxidized form 4:2) <-> CO2 + H+ + Isobutyryl-CoA + Ferredoxin (reduced form 4:2) in the cytosol. 3-methyl-2-oxobutanoate dehydrogenase (ferredoxin), no gene assigned.
- (S)-3-Methyl-2-oxopentanoate + Coenzyme A + Ferredoxin (oxidized form 4:2) <-> CO2 + H+ + 2-Methylbutanoyl-CoA + Ferredoxin (reduced form 4:2) in the cytosol. 3-methyl-2-oxopentanoate dehydrogenase (ferredoxin), no gene assigned.
- Phosphate + Propanoyl-CoA -> Coenzyme A + Propanoyl phosphate in the cytosol. Phosphate acetyltransferase (EC 2.3.1.8), encoded by WP_026858925.1.
- H2O + Sucrose -> D-Fructose + D-Glucose in the cytosol. Sucrose hydrolyzing enzyme (EC 3.2.1.48), encoded by WP_026858552.1 or WP_026860000.1.
- UDPglucose <-> UDPgalactose in the cytosol. UDPglucose 4-epimerase (EC 5.1.3.2), encoded by WP_026860150.1.
- H2O + Uridine -> D-Ribose + Uracil in the cytosol. Uridine hydrolase (EC 3.2.2.3), encoded by WP_026858577.1 or WP_035785075.1.
- ATP + D-Mannose -> ADP + H+ + D-Mannose 6-phosphate in the cytosol. Hexokinase (D-mannose:ATP) (EC 2.7.1.7), no gene assigned.
- H2O + D-Mannose 6-phosphate -> D-Mannose + Phosphate in the cytosol. Mannose 6-phosphate phosphatase, encoded by WP_026859054.1 or WP_026860003.1 or WP_084135849.1.

Subsystem: Alternate Carbon Metabolism